Organism: Celeribacter halophilus. Proteins placed by automatic annotation (unreviewed entries).

Sub-pathway: glycine from L-serine
Step 1 of 1: glycine hydroxymethyltransferase (EC 2.1.2.1). Genes: glyA (SAMN04488138_101184, A0A1I3MWT6)
  (6R)-5,10-methylene-5,6,7,8-tetrahydrofolate + glycine + H2O = (6S)-5,6,7,8-tetrahydrofolate + L-serine [RHEA:15481]

Pathway: glycine biosynthesis (amino-acid biosynthesis) in Celeribacter halophilus.
